One subsystem of EMBL GEMs Faecalicatena fissicatena KCTC 15010, a genome-scale metabolic model of Faecalicatena fissicatena KCTC 15010: 13 reactions and 9 genes.
The model file names no subsystems; reactions are grouped by the subsystem or pathway that their identifiers have in BiGG, VMH, KEGG or MetaCyc, so a group may be only a fragment of its pathway.

1. Formate-tetrahydrofolate ligase, EC 6.3.4.3
   ATP + Formate + 5,6,7,8-Tetrahydrofolate -> 10-Formyltetrahydrofolate + ADP + Phosphate  (cytosol)
   Genes: WP_047772816.1

2. Methenyltetrahydrofolate cyclohydrolase, EC 3.5.4.9
   H2O + 5,10-Methenyltetrahydrofolate <-> 10-Formyltetrahydrofolate + H+  (cytosol)
   Genes: WP_047772814.1 or WP_047772816.1

3. Glycolaldehyde dehydrogenase, EC 1.2.1.21
   Glycolaldehyde + H2O + NAD+ -> Glycolate + 2 H+ + NADH  (cytosol)
   Genes: WP_047777071.1

4. 2-amino-4-hydroxy-6-hydroxymethyldihydropteridine diphosphokinase
   ATP + 2 Amino 4 hydroxy 6 hydroxymethyl 7 8 dihydropteridine -> AMP + H+ + 2 Amino 4 hydroxy 6 hydroxymethyl 7 8 dihydropteridine diphosphate  (cytosol)
   Genes: WP_047777996.1

5. Dihydropteroate synthase, EC 2.5.1.15
   4-Aminobenzoate + 2 Amino 4 hydroxy 6 hydroxymethyl 7 8 dihydropteridine diphosphate -> Dihydropteroate + Diphosphate  (cytosol)

6. Methylenetetrahydrofolate dehydrogenase (NADP), EC 1.5.1.5
   5,10-Methylenetetrahydrofolate + NADP+ <-> 5,10-Methenyltetrahydrofolate + NADPH  (cytosol)
   Genes: WP_047772814.1

7. Tetrahydrofolate aminomethyltransferase, EC 2.1.2.10
   H2O + 5,10-Methenyltetrahydrofolate -> 5-Formyltetrahydrofolate + H+  (cytosol)
   Genes: WP_047775078.1

8. 5 formethyltetrahydrofolate cyclo ligase, EC 6.3.3.2
   5-Formyltetrahydrofolate + ATP -> ADP + 5,10-Methenyltetrahydrofolate + Phosphate  (cytosol)
   Genes: WP_083806241.1

9. 5,10-methylenetetrahydrofolate reductase (NADH), EC 1.5.1.20
   2 H+ + 5,10-Methylenetetrahydrofolate + NADH -> 5-Methyltetrahydrofolate + NAD+  (cytosol)
   Genes: WP_047775641.1

10. 5,10-methylenetetrahydrofolate reductase (NADH), EC 1.5.1.20
   H+ + 5,10-Methylenetetrahydrofolate + NADH -> 5-Methyltetrahydrofolate + NAD+  (cytosol)
   Genes: WP_047775641.1

11. 5 10 methylenetetrahydrofolatereductase  NADPH, EC 1.5.1.20
   2 H+ + 5,10-Methylenetetrahydrofolate + NADPH -> 5-Methyltetrahydrofolate + NADP+  (cytosol)
   Genes: WP_009005699.1

12. Dihydrofolate reductase
   7,8-Dihydrofolate + NADP+ <-> NADPH + Folate  (cytosol)
   Genes: WP_047774760.1

13. Folate reductase, EC 1.5.1.3
   NADPH + Folate -> 7,8-Dihydrofolate + NADP+  (cytosol)
   Genes: WP_047774760.1

Subsystem: Folate Metabolism